EMBL GEMs Corynebacterium deserti GIMN1 010: Citric Acid Cycle
Organism: Corynebacterium deserti GIMN1 010
11 reactions and 14 genes.
The model file names no subsystems; reactions are grouped by the subsystem or pathway that their identifiers have in BiGG, VMH, KEGG or MetaCyc, so a group may be only a fragment of its pathway.

1. Oxoglutarate dehydrogenase (dihydrolipoamide S-succinyltransferase), EC 2.3.1.61
   CoA + S Succinyldihydrolipoamide -> Succinyl-CoA + Dihydrolipoamide  (cytosol)
   Genes: WP_053545325.1

2. Succinyl-CoA synthetase (ADP-forming), EC 6.2.1.5
   ATP + CoA + Succinate <-> ADP + Phosphate + Succinyl-CoA  (cytosol)
   Genes: WP_053545590.1 and WP_053546210.1

3. Fumarase, EC 4.2.1.2
   Fumarate + H2O <-> L-Malate  (cytosol)
   Genes: WP_053544502.1

4. Malate dehydrogenase, EC 1.1.1.37
   L-Malate + NAD+ <-> H+ + NADH + Oxaloacetate  (cytosol)
   Genes: WP_053545468.1 or WP_082353307.1 or WP_082353341.1

5. Citrate synthase, EC 2.3.3.3
   Acetyl-CoA + H2O + Oxaloacetate -> Citrate + CoA + H+  (cytosol)
   Genes: WP_053544277.1 or WP_053544381.1

6. Aconitase, EC 4.2.1.3
   Citrate <-> Isocitrate  (cytosol)
   Genes: WP_053546151.1

7. Isocitrate dehydrogenase (NADP), EC 1.1.1.42
   Isocitrate + NADP+ <-> 2-Oxoglutarate + CO2 + NADPH  (cytosol)
   Genes: WP_053544252.1

8. 2 oxoglutarate decarboxylase, EC 4.1.1.71
   2-Oxoglutarate + H+ -> CO2 + Succinic semialdehyde  (cytosol)
   Genes: WP_053544593.1

9. Citrate lyase, EC 4.1.3.6
   Citrate -> Acetate + Oxaloacetate  (cytosol)
   Genes: WP_053544410.1

10. Malate dehydrogenase (ubiquinone 8 as acceptor)
   L-Malate + Ubiquinone-8 -> Oxaloacetate + Ubiquinol-8  (cytosol)
   Genes: WP_053545165.1

11. Malate dehydrogenase (menaquinone 8 as acceptor)
   L-Malate + Menaquinone 8 -> Menaquinol 8 + Oxaloacetate  (cytosol)
   Genes: WP_053545165.1

Genes: WP_053546151.1, WP_053545325.1, WP_053544410.1, WP_053544277.1, WP_053544381.1, WP_053544502.1, WP_053544252.1, WP_053545468.1, WP_082353307.1, WP_082353341.1, WP_053545165.1, WP_053544593.1, WP_053545590.1, WP_053546210.1